RBBP5: predicted functional interactions
Reactome functional interaction network. Organism: Homo sapiens.

RBBP5 has a predicted functional interaction (classifier score) with ACTL6A (0.93), ACTL6B (0.90), ACTR8 (0.90), ARID4B (0.92), ASF1A (0.90), BLM (0.93), BRPF1 (0.89), CCAR2 (0.88), CDC5L (0.88), CHD3 (0.91), CHD8 (0.95), DMAP1 (0.90), EZH1 (0.89), FANCI (0.88), H2AC4 (0.89), H2AZ1 (0.89), H3-4 (0.89), HDAC2 (0.93), HLTF (0.94), ING3 (0.92), KAT8 (0.89), KDM1A (0.89), KDM2A (0.91), KDM4B (0.96), KDM6B (0.98), MCRS1 (0.91), MTA2 (0.93), NSD1 (0.88), NUCKS1 (0.93), PKN1 (0.91), PRMT5 (0.91), RNF2 (0.92), RUVBL1 (0.88), RUVBL2 (0.88), SMARCA5 (0.95), SMARCB1 (0.88), SMARCC1 (0.93), SMARCC2 (0.93), SMARCD1 (0.89), SMARCD2 (0.96), SMARCE1 (0.88), TBL1XR1 (0.88), TOP2A (0.88), TRIM28 (0.88), UTY (0.92), ZZZ3 (0.92).